AMP biosynthesis via de novo pathway in Moraxella porci DSM 25326

Class: Purine metabolism. Proteins placed by automatic annotation (unreviewed entries).

Sub-pathway: AMP from IMP
Step 1 of 2: adenylosuccinate synthase (EC 6.3.4.4). Genes: purA (B0681_04745, A0A1T0CSL6)
  IMP + L-aspartate + GTP = N(6)-(1,2-dicarboxyethyl)-AMP + GDP + phosphate + 2 H(+) [RHEA:15753]
Step 2 of 2: adenylosuccinate lyase (EC 4.3.2.2). Genes: B0681_00455 (A0A1T0CVZ1)
  (2S)-2-[5-amino-1-(5-phospho-beta-D-ribosyl)imidazole-4-carboxamido]succinate = 5-amino-1-(5-phospho-beta-D-ribosyl)imidazole-4-carboxamide + fumarate [RHEA:23920]
  N(6)-(1,2-dicarboxyethyl)-AMP = fumarate + AMP [RHEA:16853]
